Methionine biosynthesis in Lactobacillus acidophilus NCFM

Genome GCF_000011985.1 (Bacilli); 4 of 10 orthologous groups present.

- ThrA, Homoserine dehydrogenase (COG0460; EC 1.1.1.3): LBA_RS06045 (WP_003547725.1, 410 aa)
- MetA, Homoserine O-succinyltransferase (COG1897; EC 2.3.1.46): LBA_RS06150 (WP_003547771.1, 262 aa)
- MetE, Methionine synthase II (cobalamin-independent) (COG0620; EC 2.1.1.14): LBA_RS05440 (WP_003547400.1, 372 aa)
- MetK, S-adenosylmethionine synthetase (COG0192; EC 2.5.1.6): LBA_RS07935 (WP_003548514.1, 399 aa)
Not found in this genome: MetC (COG0626), MET2 (COG2021), MET17 (COG2873), MetH1 (COG0646), MetH2 (COG1410), MetK2 (COG1812)
